DTTP biosynthesis in Methylocystis hirsuta

Class: Pyrimidine metabolism. Proteins placed by automatic annotation (unreviewed entries).

Member: thymidylate synthase (EC 2.1.1.45). Genes: thyA (D1O30_14490, A0A3M9XU84)
  dUMP + (6R)-5,10-methylene-5,6,7,8-tetrahydrofolate = 7,8-dihydrofolate + dTMP [RHEA:12104]
